# Biosynthesis of unsaturated fatty acids - Acidimicrobium ferrooxidans
KEGG pathway afo01040
Organism: Acidimicrobium ferrooxidans (Prokaryotes > Bacteria > Actinomycetota > Acidimicrobium)
Derived from the reference map by orthology, which does not show that the pathway is active here.
Only part of this genome's gene assignments is listed here.
Class: Metabolism > Lipid metabolism

Reactions
* Palmitoyl-CoA => Hexadecanoic acid. Palmitoyl-CoA + H2O <=> CoA + Hexadecanoic acid (R01274, EC 3.1.2.20). Catalysed by acyl-CoA thioesterase II: Afer_1834.
